Aminoacyl-tRNA synthetases in Acinetobacter baumannii ATCC 17978-VU

Genome GCF_001593425.2 (Gammaproteobacteria); 22 of 26 orthologous groups present.

- AlaS, Alanyl-tRNA synthetase (COG0013; EC 6.1.1.7): AUO97_RS13275 (WP_000199457.1, 878 aa)
  tRNA(Ala) + L-alanine + ATP = L-alanyl-tRNA(Ala) + AMP + diphosphate
- ArgS, Arginyl-tRNA synthetase (COG0018; EC 6.1.1.19): AUO97_RS06500 (WP_001090290.1, 596 aa)
  tRNA(Arg) + L-arginine + ATP = L-arginyl-tRNA(Arg) + AMP + diphosphate
- AspS, Aspartyl-tRNA synthetase (COG0173; EC 6.1.1.12): AUO97_RS03450 (WP_000986448.1, 592 aa)
  tRNA(Asp) + L-aspartate + ATP = L-aspartyl-tRNA(Asp) + AMP + diphosphate
- CysS, Cysteinyl-tRNA synthetase (COG0215; EC 6.1.1.16): AUO97_RS13635 (WP_001182287.1, 473 aa)
  tRNA(Cys) + L-cysteine + ATP = L-cysteinyl-tRNA(Cys) + AMP + diphosphate
- GatA, Asp-tRNAAsn/Glu-tRNAGln amidotransferase A subunit or related amidase (COG0154; EC 6.3.5.7): AUO97_RS02895 (WP_000130670.1, 492 aa), AUO97_RS13920 (WP_000916850.1, 603 aa), AUO97_RS16690 (WP_000063668.1, 486 aa), AUO97_RS17165 (WP_001028549.1, 369 aa)
  L-glutamyl-tRNA(Gln) + L-glutamine + ATP + H2O = L-glutaminyl-tRNA(Gln) + L-glutamate + ADP + phosphate + H(+)
- GatB, Asp-tRNAAsn/Glu-tRNAGln amidotransferase B subunit (COG0064): AUO97_RS02900 (WP_000796649.1, 489 aa)
- GatC, Asp-tRNAAsn/Glu-tRNAGln amidotransferase C subunit (COG0721): AUO97_RS02890 (WP_000107699.1, 104 aa)
- GlyS, Glycyl-tRNA synthetase beta subunit (COG0751; EC 6.1.1.14): AUO97_RS04600 (WP_000033892.1, 689 aa)
  tRNA(Gly) + glycine + ATP = glycyl-tRNA(Gly) + AMP + diphosphate
- GlyQ, Glycyl-tRNA synthetase alpha subunit (COG0752; EC 6.1.1.14): AUO97_RS04595 (WP_000085212.1, 325 aa)
  tRNA(Gly) + glycine + ATP = glycyl-tRNA(Gly) + AMP + diphosphate
- HisS, Histidyl-tRNA synthetase (COG0124; EC 6.1.1.21): AUO97_RS09945 (WP_000095263.1, 430 aa)
  tRNA(His) + L-histidine + ATP = L-histidyl-tRNA(His) + AMP + diphosphate + H(+)
- IleS, Isoleucyl-tRNA synthetase (COG0060; EC 6.1.1.5): AUO97_RS07105 (WP_001281039.1, 945 aa)
  tRNA(Ile) + L-isoleucine + ATP = L-isoleucyl-tRNA(Ile) + AMP + diphosphate
- LeuS, Leucyl-tRNA synthetase (COG0495; EC 6.1.1.4): AUO97_RS10125 (WP_000155773.1, 874 aa)
  tRNA(Leu) + L-leucine + ATP = L-leucyl-tRNA(Leu) + AMP + diphosphate
- LysU, Lysyl-tRNA synthetase (class II) (COG1190; EC 6.1.1.6): AUO97_RS12205 (WP_002017216.1, 509 aa)
  tRNA(Lys) + L-lysine + ATP = L-lysyl-tRNA(Lys) + AMP + diphosphate
- MetG, Methionyl-tRNA synthetase (COG0143; EC 6.1.1.10): AUO97_RS11095 (WP_001226779.1, 687 aa)
  tRNA(Met) + L-methionine + ATP = L-methionyl-tRNA(Met) + AMP + diphosphate
- PheS, Phenylalanyl-tRNA synthetase alpha subunit (COG0016; EC 6.1.1.20): AUO97_RS10445 (WP_000050953.1, 326 aa)
  tRNA(Phe) + L-phenylalanine + ATP = L-phenylalanyl-tRNA(Phe) + AMP + diphosphate + H(+)
- PheT, Phenylalanyl-tRNA synthetase beta subunit (COG0072; EC 6.1.1.20): AUO97_RS10450 (WP_000703066.1, 793 aa)
  tRNA(Phe) + L-phenylalanine + ATP = L-phenylalanyl-tRNA(Phe) + AMP + diphosphate + H(+)
- ProS, Prolyl-tRNA synthetase (COG0442; EC 6.1.1.15): AUO97_RS03085 (WP_001202763.1, 571 aa)
  tRNA(Pro) + L-proline + ATP = L-prolyl-tRNA(Pro) + AMP + diphosphate
- SerS, Seryl-tRNA synthetase (COG0172; EC 6.1.1.11): AUO97_RS02610 (WP_000566834.1, 423 aa)
  (1) tRNA(Ser) + L-serine + ATP = L-seryl-tRNA(Ser) + AMP + diphosphate + H(+). (2) tRNA(Sec) + L-serine + ATP = L-seryl-tRNA(Sec) + AMP + diphosphate + H(+)
- TrpS, Tryptophanyl-tRNA synthetase (COG0180; EC 6.1.1.2): AUO97_RS02475 (WP_000072941.1, 337 aa)
  tRNA(Trp) + L-tryptophan + ATP = L-tryptophyl-tRNA(Trp) + AMP + diphosphate + H(+)
- TyrS, Tyrosyl-tRNA synthetase (COG0162; EC 6.1.1.1): AUO97_RS07390 (WP_000335558.1, 410 aa)
  tRNA(Tyr) + L-tyrosine + ATP = L-tyrosyl-tRNA(Tyr) + AMP + diphosphate + H(+)
- ThrS, Threonyl-tRNA synthetase (COG0441; EC 6.1.1.3): AUO97_RS10380 (WP_001121792.1, 640 aa)
  tRNA(Thr) + L-threonine + ATP = L-threonyl-tRNA(Thr) + AMP + diphosphate + H(+)
- ValS, Valyl-tRNA synthetase (COG0525; EC 6.1.1.9): AUO97_RS02695 (WP_049594805.1, 959 aa)
  tRNA(Val) + L-valine + ATP = L-valyl-tRNA(Val) + AMP + diphosphate
Not found in this genome: AsnS (COG0017), GRS1 (COG0423), LysS (COG1384), SepRS (COG2024)
